Target: Edf1
Organism: Rattus norvegicus (translated from human by orthology)
Identifier: P69736
Protein name: Endothelial differentiation-related factor 1

Regulation collected from pathway and interaction resources:
1. Taf1 acts on Edf1 [HPRD, PhosphoPoint, SPIKE; PMID 12040021, 16713569]
2. Prkca inhibits Edf1 [HPRD, HPRD-phos, PhosphoPoint, PhosphoSite, SIGNOR, iPTMnet; PMID 10816571]
3. Signalling regulators without a cited paper, each activates Edf1: Mapk8 [Wang]
4. Phosphorylation at Thr91 by Prkca [SIGNOR; PMID 10816571]; Prkca [HPRD, KEA, SIGNOR; PMID 10816571]
5. Binding partners, no direction known: A0A8I6B409 [HPRD, SPIKE; PMID 10816571, 16189514]; A6KCI3 [HPRD, SPIKE; PMID 10567391, 17145710]; Calm1 [HPRD, SPIKE; PMID 10816571, 16189514]; Calm2 [HPRD, SPIKE; PMID 10816571, 16189514]; Calm2-ps2 [HPRD, SPIKE; PMID 10816571, 16189514]; Creb1 [HPRD, SPIKE; PMID 10567391, 16189514]; Jun [HINT, SPIKE; PMID 10567391, 16880509, 17145710]; Nr1h3 [HPRD, Lit-BM-17, SPIKE; PMID 12040021, 16189514]; Nr5a1 [HPRD, SPIKE; PMID 10567391, 16189514]; Nr5a2 [HPRD, SPIKE; PMID 12040021, 17145710]; Rxra [HPRD, SPIKE; PMID 12040021, 16189514]; Tbp [BioGRID, HINT, HPRD, SPIKE; PMID 10567391, 10816571, 12040021, 16713569]